Nucleotide excision repair - Rahnella victoriana
KEGG pathway rvc03420
Organism: Rahnella victoriana (Prokaryotes > Bacteria > Enterobacteria > Rahnella)
Derived from the reference map by orthology, which does not show that the pathway is active here.
Class: Genetic Information Processing > Replication and repair

## Genes
- mfd (J9880_00495): transcription-repair coupling factor [K03723; EC 5.6.2.4]
- uvrA (J9880_05780): excinuclease ABC subunit UvrA [K03701]
- uvrB (J9880_01130): excinuclease ABC subunit B [K03702]
- uvrC (J9880_00860): excinuclease ABC subunit UvrC [K03703]
- uvrD (J9880_06690): DNA helicase II [K03657; EC 5.6.2.4]
- J9880_21940: UvrD-helicase domain-containing protein [K03657; EC 5.6.2.4]
- polA (J9880_07505): DNA polymerase I [K02335; EC 2.7.7.7]
- ligB (J9880_07400): NAD-dependent DNA ligase LigB [K01972; EC 6.5.1.2]
- ligA (J9880_13360): NAD-dependent DNA ligase LigA [K01972; EC 6.5.1.2]
